oleate biosynthesis II (animals and fungi) in Paragemmobacter aquarius
Subsystem of Gemmobacter-aquarius (paromita98/RECONSTRUCTION-OF-GENOME-SCALE-METABOLIC-MODEL), a genome-scale metabolic model of Paragemmobacter aquarius. It holds 15 reactions and 1 gene.

1. Palmitoyl-CoA hydrolase, EC 3.1.2.2
   H2O + Palmitoyl-CoA -> H+ + CoA + Palmitate  (cytosol)

2. MGDG specific palmitate delta-7 desaturase  [SP:A8J015_CHLRE], EC 1.14.19.1
   2 H+ + O2 + strcoa + 2 Ferrocytochrome b5 -> 2 H2O + Oleoyl-CoA + 2 Ferricytochrome b5  (cytosol)
   Genes: NZ_CP028918_1_2905638_2906636

3. Oleoyl-CoA hydrolase, EC 3.1.2.2
   H2O + Oleoyl-CoA -> H+ + CoA + Oleate  (cytosol)

4. decanoyl-CoA hydrolase, EC 3.1.2.2
   H2O + Decanoyl-CoA -> H+ + CoA + Decanoate  (cytosol)

5. lauroyl-CoA hydrolase, EC 3.1.2.2
   H2O + Lauroyl-CoA -> H+ + CoA + ddca  (cytosol)

6. myristoyl-CoA hydrolase, EC 3.1.2.2
   H2O + Myristoyl-CoA -> H+ + CoA + Myristic acid  (cytosol)

7. Stearoyl-CoA hydrolase, EC 3.1.2.2
   H2O + strcoa -> H+ + CoA + ocdca  (cytosol)

8. Icosanoyl-CoA hydrolase, EC 3.1.2.2
   H2O + Icosanoyl-CoA -> 2 H+ + CoA + Arachidic acid  (cytosol)

9. Linoleoyl-CoA hydrolase, EC 3.1.2.2
   H2O + Linoleoyl-CoA -> 2 H+ + CoA + Linoleate  (cytosol)

10. rxn11713, EC 3.1.2.2
   H2O + alpha-Linolenoyl-CoA -> 2 H+ + CoA + Linolenate  (cytosol)

11. rxn11714, EC 3.1.2.2
   H2O + (5Z,8Z,11Z,14Z,17Z)-Icosapentaenoyl-CoA -> 2 H+ + CoA + Eicosapentaenoic acid  (cytosol)

12. rxn11715, EC 3.1.2.2
   H2O + (4Z,7Z,10Z,13Z,16Z,19Z)-Docosahexaenoyl-CoA -> 2 H+ + CoA + Docosahexaenoic acid  (cytosol)

13. rxn11716, EC 3.1.2.2
   H2O + gamma-Linolenoyl-CoA -> 2 H+ + CoA + Gamolenic acid  (cytosol)

14. rxn11717, EC 3.1.2.2
   H2O + 8,11,14-Icosatrienoyl-CoA -> 2 H+ + CoA + 8,11,14-Icosatrienoate  (cytosol)

15. rxn11718, EC 3.1.2.2
   H2O + Arachidonyl-CoA -> 2 H+ + CoA + Arachidonate  (cytosol)